# Mdm2
Organism: Mus musculus (translated from human by orthology)
Evidence: text mining, prediction, high-throughput screens or automatic expansion of pathway diagrams; not curated as such by hand
Identifier: P23804
Protein name: E3 ubiquitin-protein ligase Mdm2

Text-mined or predicted regulation:
- Pten (Phosphatidylinositol 3,4,5-trisphosphate 3-phosphatase and dual-specificity protein phosphatase PTEN) acts on Mdm2 [Sparser; PMID 15865937, 32477121]
- Smg7 (Nonsense-mediated mRNA decay factor SMG7) acts on Mdm2 [REACH; PMID 27462439, 31511540]
- Cdk9 (Cyclin-dependent kinase 9) acts on Mdm2 [REACH, RLIMS-P; PMID 23603988]
- Ikbkb acts on Mdm2 [Sparser; PMID 32589666]
- Mefv (Pyrin) acts on Mdm2 [REACH; PMID 21437245]
- Mtor (Serine/threonine-protein kinase mTOR) acts on Mdm2 [REACH; PMID 15625077]
- Nf1 (Neurofibromin) acts on Mdm2 [BEL-Large-Corpus; PMID 17157787]
- Oga (Protein O-GlcNAcase) acts on Mdm2 [REACH; PMID 24918087]
- Pak1 acts on Mdm2 [RLIMS-P; PMID 24567357]
- Pitrm1 (Presequence protease, mitochondrial) acts on Mdm2 [Sparser; PMID 26531827]
- Pros1 (Vitamin K-dependent protein S) acts on Mdm2 [REACH; PMID 21084607]
- Rps6ka3 (Ribosomal protein S6 kinase alpha-3) acts on Mdm2 [NetworKIN; PMID 17570479]
- S100a8 (Protein S100-A8) acts on Mdm2 [REACH; PMID 25605238]
- Shh (Sonic hedgehog protein) acts on Mdm2 [REACH; PMID 21437245]
- Spry2 (Protein sprouty homolog 2) acts on Mdm2 [REACH; PMID 19008219]
- Tp63 (Tumor protein 63) induces transcription of Mdm2 [ExTRI; PMID 11714701, 12374749, 9405685]
- Fli1 (Friend leukemia integration 1 transcription factor) induces transcription of Mdm2 [ExTRI; PMID 15592502, 20153576]
- Fos (Protein c-Fos) induces transcription of Mdm2 [ExTRI, GEREDB; PMID 10348347, 12173040]
- Hif1a (Hypoxia-inducible factor 1-alpha) induces transcription of Mdm2 [ExTRI; PMID 12606552, 15385570]
- Nkx3-1 (Homeobox protein Nkx-3.1) induces transcription of Mdm2 [ExTRI; PMID 12173040, 20530667]
- Ssrp1 (FACT complex subunit SSRP1) induces transcription of Mdm2 [ExTRI; PMID 12374749, 9472631]
- Stat1 represses transcription of Mdm2 [ExTRI, GEREDB, PAZAR, DoRothEA confidence D; PMID 14602726, 15217838]
- Ahr induces transcription of Mdm2 [ExTRI, GEREDB; PMID 10856296]
- Ar (Androgen receptor) induces transcription of Mdm2 [ExTRI; PMID 15640443]
- Bcl11b (B-cell lymphoma/leukemia 11B) induces transcription of Mdm2 [ExTRI; PMID 22245141]
- Ddit3 (DDIT3 upstream open reading frame protein) induces transcription of Mdm2 [ExTRI; PMID 23982177]
- Ddit3 (DNA damage-inducible transcript 3 protein) induces transcription of Mdm2 [ExTRI; PMID 23982177]
- Dnmt1 (DNA (cytosine-5)-methyltransferase 1) induces transcription of Mdm2 [ExTRI; PMID 10934161]
- E2f2 (Transcription factor E2F2) represses transcription of Mdm2 [GEREDB; PMID 11172602]
- Egr1 (Early growth response protein 1) induces transcription of Mdm2 [ExTRI; PMID 12755686]
- Ewsr1 induces transcription of Mdm2 [ExTRI; PMID 20153576]
- Hes1 (Transcription factor HES-1) induces transcription of Mdm2 [ExTRI; PMID 14990790]
- Hey1 induces transcription of Mdm2 [ExTRI; PMID 14990790]
- Hmgb2 (High mobility group protein B2) induces transcription of Mdm2 [ExTRI; PMID 11748232]
- Hnf4a (Hepatocyte nuclear factor 4-alpha) induces transcription of Mdm2 [ExTRI, PAZAR, DoRothEA confidence D; PMID 22197810]
- Hr induces transcription of Mdm2 [ExTRI; PMID 10856296]
- Irf8 (Interferon regulatory factor 8) induces transcription of Mdm2 [ExTRI; PMID 19648273]
- Litaf (Lipopolysaccharide-induced tumor necrosis factor-alpha factor homolog) induces transcription of Mdm2 [ExTRI; PMID 10321740]
- Myb induces transcription of Mdm2 [ExTRI; PMID 20547751]
- Nfe2l2 (Nuclear factor erythroid 2-related factor 2) induces transcription of Mdm2 [ExTRI; PMID 21211512]
- Nfkb1 (Nuclear factor NF-kappa-B p105 subunit) induces transcription of Mdm2 [GEREDB; PMID 10348347]
- Nr0b2 (Nuclear receptor subfamily 0 group B member 2) induces transcription of Mdm2 [ExTRI; PMID 22197810]
- Nr2f2 (COUP transcription factor 2) induces transcription of Mdm2 [ExTRI; PMID 9858609]
- Osr1 (Protein odd-skipped-related 1) induces transcription of Mdm2 [ExTRI; PMID 14990790]
- Smad4 (SMAD family member 4) induces transcription of Mdm2 [GEREDB; PMID 19955655]
- Vdr (Vitamin D3 receptor) induces transcription of Mdm2 [ExTRI; PMID 23149414]
- Wt1 represses transcription of Mdm2 [GEREDB; PMID 10744705]
- Zbtb7a (Zinc finger and BTB domain-containing protein 7A) induces transcription of Mdm2 [ExTRI; PMID 17907153]
- Zfp362 induces transcription of Mdm2 [ExTRI; PMID 11085543]
- Zkscan4 represses transcription of Mdm2 [GEREDB; PMID 17910948]
- Transcription factors without a cited paper, each regulates transcription of Mdm2: Bach2, Foxm1, Glyr1, Mbd4, Mybl2, Nfatc1, Smad5, Tgif2, Znf318 [ReMap, DoRothEA confidence D]; Cebpa, Ctcf, E2f4, Gata2, Sox2, Tfap2c [PAZAR, DoRothEA confidence D]; Foxa1 [ENCODE-distal, ENCODE-proximal, PAZAR, DoRothEA confidence D]; Foxa2 [ENCODE-distal]
- Phosphorylation at Thr4 by Ttk [RLIMS-P; PMID 26531827]; Pitrm1 [Sparser; PMID 26531827]
- Phosphorylation at Ser17 by Prkdc [Sparser; PMID 10721693, 22444248, 32477121, 33924934]; Atm [Sparser; PMID 33924934]
- Phosphorylation at Ser118 by Pak1 [RLIMS-P; PMID 24567357]
- Phosphorylation at Ser157 by Csnk1d [PhosphoNetworks]; Chek2 [PhosphoNetworks]; Rps6ka4 [PhosphoNetworks]
- Phosphorylation at Ser160 by Srpk1 [PhosphoNetworks]; Srpk2 [PhosphoNetworks]; Stk38 [PhosphoNetworks]
- Phosphorylation at Ser163 by Mdm2 [REACH, RLIMS-P, Sparser; PMID 12138399, 22975685, 27591897]; Pten [Sparser; PMID 15865937, 32477121]; Erbb4 [NCI-PID; PMID 15985438]; Mdm4 [REACH; PMID 26993775]; Tp53 [REACH; PMID 22975685]; Nf1 [BEL-Large-Corpus; PMID 17157787]; Oga [REACH; PMID 24918087]; Spry2 [REACH; PMID 19008219]; Rps27a [REACH; PMID 28928040]; Pros1 [REACH; PMID 21084607]; S100a8 [REACH; PMID 25605238]; Mtor [REACH; PMID 15625077]; Mefv [REACH; PMID 21437245]; Shh [REACH; PMID 21437245]; Nup214 [Sparser; PMID 24240108]; Ikbkb [Sparser; PMID 32589666]; Rps6ka3 [KEA; PMID 17570479]; Srpk1 [PhosphoNetworks]; Srpk2 [PhosphoNetworks]; Stk38 [PhosphoNetworks]; Bub1 [PhosphoNetworks]; Pnck [PhosphoNetworks]; Prkaa2 [PhosphoNetworks]; Akt3 [Reactome]
- Phosphorylation at Ser183 by Mdm2 [Sparser; PMID 12138399]; Erbb4 [NCI-PID; PMID 15985438]; Mdm4 [REACH; PMID 26993775]; Pten [Sparser; PMID 32477121]; Rps6ka3 [KEA; PMID 17570479]; Rps6kb1 [PhosphoNetworks]; Chek2 [PhosphoNetworks]; Srpk1 [PhosphoNetworks]; Srpk2 [PhosphoNetworks]; Stk38 [PhosphoNetworks]; Nek3 [PhosphoNetworks]
- Phosphorylation at Ser189 by Mdm2 [REACH; PMID 22975685]; Pten [Sparser; PMID 15865937]; Tp53 [REACH; PMID 22975685]; Sgk1 [Reactome]; Srpk1 [PhosphoNetworks]; Srpk2 [PhosphoNetworks]; Akt3 [Reactome]
- Phosphorylation at Ser238 by Stk38 [PhosphoNetworks]; Nek3 [PhosphoNetworks]; Csnk1a1 [PhosphoNetworks]; Tnni3k [PhosphoNetworks]
- Phosphorylation at Ser240 by Nek3 [PhosphoNetworks]
- Phosphorylation at Ser244 by Pnck [PhosphoNetworks]
- Phosphorylation at Ser258 by Mdm2 [REACH; PMID 19929178]; Pak6 [PhosphoNetworks]; Pnck [PhosphoNetworks]; Prkaa2 [PhosphoNetworks]; Rps6ka2 [PhosphoNetworks]; Tbk1 [PhosphoNetworks]
- Phosphorylation at Ser387 by Smg7 [REACH; PMID 27462439]
- Phosphorylation at Ser394 by Smg7 [REACH; PMID 27462439, 31511540]; Prkdc [KEA, Sparser; PMID 17570479, 33924934]; Atr [REACH; PMID 28126523]; Cdk9 [REACH, RLIMS-P; PMID 23603988]; Pdpk1 [PhosphoNetworks]
- Phosphorylation at Ser429 by Smg7 [REACH; PMID 27462439]